One subsystem of EMBL GEMs Shewanella psychrophila WP2, a genome-scale metabolic model of Shewanella psychrophila WP2: 3 reactions and 5 genes.
The model file names no subsystems; reactions are grouped by the subsystem or pathway that their identifiers have in BiGG, VMH, KEGG or MetaCyc, so a group may be only a fragment of its pathway.

1. Glycerol-3-phosphate dehydrogenase (FAD), EC 1.1.99.5
   FAD + Glycerol 3-phosphate -> Dihydroxyacetone phosphate + FADH2  (cytosol)
   Genes: WP_077754849.1

2. Inositol 2-dehydrogenase, EC 1.1.1.18
   Myo-Inositol + NAD+ -> H+ + NADH + 2-Inosose  (cytosol)
   Genes: WP_077753057.1 or WP_077753831.1

3. 3-oxoacid CoA-transferase (Succinyl-CoA: acetoacetate), EC 2.8.3.5
   Acetoacetate + Succinyl-CoA -> Acetoacetyl-CoA + Succinate  (cytosol)
   Genes: WP_077752436.1 or WP_077752437.1 or (WP_077752436.1 and WP_077752437.1)

Subsystem: Central Metabolism